Primary root development

Organism: Synechocystis sp. PCC 6803
Source: Plant Reactome R-SPC-9030654; GO: primary root development (GO:0080022)

Inferred computationally, by protein orthology, from the curated rice pathway; names of forms and residue numbers follow that pathway's proteins.

Parent pathway: Root structure development

Steps:

Reaction 1: Expression of GATB
Outputs: gatB
Compartment: mitochondrial matrix

Genes (1): gatB